Pyruvate metabolism in Scardovia inopinata F0304
Subsystem of AGORA2 Scardovia inopinata F0304, a genome-scale metabolic model of Scardovia inopinata F0304, version 2.01. It holds 11 reactions and 12 genes.

1. acetaldehyde dehydrogenase (acetylating) (ACALD), EC 1.2.1.10
   Acetaldehyde + CoA + NAD+ <=> Acetyl-CoA + H+ + NADH  (cytosol)
   Genes: g.2728.peg.516

2. Acetyl-CoA:carbon-dioxide ligase (ADP-forming) (ACCOACL), EC 6.4.1.2
   Acetyl-CoA + Carboxybiotin-carboxyl-carrier protein => Holocarboxylase (biotin covalent bound to Lys residue of apoC) + Malonyl-CoA  (cytosol)
   Genes: g.2728.peg.237 and g.2728.peg.237

3. phosphotransacetylase (PTAr), EC 2.3.1.8
   Acetyl-CoA + phosphate <=> Acetyl phosphate + CoA  (cytosol)
   Genes: g.2728.peg.1365

4. acetate kinase (ACKr), EC 2.7.2.1
   Acetate + ATP <=> Acetyl phosphate + ADP  (cytosol)
   Genes: g.2728.peg.1184

5. acetoin dehydrogenase (ACTD), EC 1.1.1.5
   (R)-Acetoin + NAD+ => Diacetyl + H+ + NADH  (cytosol)
   Genes: g.2728.peg.450

6. alcohol dehydrogenase (glycerol) (ALCD19), EC 1.1.1.1
   D-Glyceraldehyde + H+ + NADH <=> Glycerol + NAD+  (cytosol)
   Genes: g.2728.peg.516 or g.2728.peg.613 or g.2728.peg.392

7. L-Lactate dehydrogenase, irreversible (L_LACD)
   2 Ferricytochrome c + L-lactate => 2 Ferrocytochrome C + 2 H+ + Pyruvate  (cytosol)
   Genes: g.2728.peg.945 or g.2728.peg.1390

8. pyruvate formate lyase (PFL), EC 2.3.1.54
   CoA + Pyruvate => Acetyl-CoA + Formate  (cytosol)
   Genes: g.2728.peg.1103 or g.2728.peg.1051

9. L-Lactate dehydrogenase (ubiquinone) (L_LACD2), EC 1.1.2.3
   L-lactate + Ubiquinone-8 => Pyruvate + Ubiquinol-8  (cytosol)
   Genes: g.2728.peg.945 or g.2728.peg.1390

10. L-Lactate dehydrogenase (menaquinone) (L_LACD3), EC 1.1.2.3
   L-lactate + Menaquinone 8 => Menaquinol 8 + Pyruvate  (cytosol)
   Genes: g.2728.peg.1390 or g.2728.peg.945

11. phosphoenolpyruvate carboxylase, reversible (PPCr), EC 4.1.1.31
   H+ + Oxaloacetate + phosphate <=> CO2 + H2O + Phosphoenolpyruvate  (cytosol)
   Genes: g.2728.peg.552